# Biotin metabolism - Providencia zhijiangensis
KEGG pathway pzj00780
Organism: Providencia zhijiangensis (Prokaryotes > Bacteria > Enterobacteria > Providencia)
Derived from the reference map by orthology, which does not show that the pathway is active here.
Only part of this genome's gene assignments is listed here.
Class: Metabolism > Metabolism of cofactors and vitamins

[Biotin biosynthesis, pimeloyl-ACP/CoA => biotin (module M00123, complete in this genome)]
1. Pimeloyl-[acyl-carrier protein] => 8-Amino-7-oxononanoate. Pimeloyl-[acyl-carrier protein] + L-Alanine <=> 8-Amino-7-oxononanoate + Acyl-carrier protein + CO2 (R10124, EC 2.3.1.47). Catalysed by 8-amino-7-oxononanoate synthase: bioF (QS795_004855).
2. New starting compound: Pimeloyl-CoA => 8-Amino-7-oxononanoate. Pimeloyl-CoA + L-Alanine <=> 8-Amino-7-oxononanoate + CoA + CO2 (R03210, EC 2.3.1.47). Catalysed by 8-amino-7-oxononanoate synthase: bioF.
3. 8-Amino-7-oxononanoate => 7,8-Diaminononanoate. S-Adenosyl-L-methionine + 8-Amino-7-oxononanoate <=> S-Adenosyl-4-methylthio-2-oxobutanoate + 7,8-Diaminononanoate (R03231, EC 2.6.1.62). Catalysed by adenosylmethionine---8-amino-7-oxononanoate aminotransferase: bioA (QS795_004845).
4. 7,8-Diaminononanoate => Dethiobiotin. ATP + 7,8-Diaminononanoate + CO2 <=> ADP + Orthophosphate + Dethiobiotin (R03182, EC 6.3.3.3). Catalysed by dethiobiotin synthetase: bioD (QS795_004865), bioD (QS795_008555).
5. Dethiobiotin => Biotin. Dethiobiotin + Sulfur donor + 2 S-Adenosyl-L-methionine + 2 e- + 2 H+ <=> Biotin + 2 L-Methionine + 2 5'-Deoxyadenosine (R01078, EC 2.8.1.6). Catalysed by biotin synthase: bioB (QS795_004850).

[Pimeloyl-ACP biosynthesis, BioC-BioH pathway, malonyl-ACP => pimeloyl-ACP (module M00572, partly present)]
1. Malonyl-[acyl-carrier protein] => Malonyl-[acp] methyl ester. S-Adenosyl-L-methionine + Malonyl-[acyl-carrier protein] <=> S-Adenosyl-L-homocysteine + Malonyl-[acp] methyl ester (R09543, EC 2.1.1.197). Catalysed by malonyl-CoA O-methyltransferase: bioC (QS795_004860).
2. Malonyl-[acp] methyl ester => 3-Ketoglutaryl-[acp] methyl ester. Malonyl-[acp] methyl ester + Malonyl-[acyl-carrier protein] <=> 3-Ketoglutaryl-[acp] methyl ester + CO2 + Acyl-carrier protein (R10115, EC 2.3.1.179, 2.3.1.41). Catalysed by 3-oxoacyl-[acyl-carrier-protein] synthase I: QS795_000625; 3-oxoacyl-[acyl-carrier-protein] synthase II: fabF (QS795_010020).
3. 3-Ketoglutaryl-[acp] methyl ester => 3-Hydroxyglutaryl-[acp] methyl ester. Reaction R10116.
4. 3-Hydroxyglutaryl-[acp] methyl ester => Enoylglutaryl-[acp] methyl ester. 3-Hydroxyglutaryl-[acp] methyl ester <=> Enoylglutaryl-[acp] methyl ester + H2O (R10117, EC 4.2.1.59). Catalysed by 3-hydroxyacyl-[acyl-carrier-protein] dehydratase: fabZ (QS795_013655).
5. Enoylglutaryl-[acp] methyl ester => Glutaryl-[acp] methyl ester. Reaction R10118.
6. Glutaryl-[acp] methyl ester => 3-Ketopimeloyl-[acp] methyl ester. Glutaryl-[acp] methyl ester + Malonyl-[acyl-carrier protein] <=> 3-Ketopimeloyl-[acp] methyl ester + CO2 + Acyl-carrier protein (R10119, EC 2.3.1.179, 2.3.1.41). Catalysed by 3-oxoacyl-[acyl-carrier-protein] synthase I: QS795_000625; 3-oxoacyl-[acyl-carrier-protein] synthase II: fabF.
7. 3-Ketopimeloyl-[acp] methyl ester => 3-Hydroxypimeloyl-[acp] methyl ester. Reaction R10120.
8. 3-Hydroxypimeloyl-[acp] methyl ester => Enoylpimeloyl-[acp] methyl ester. 3-Hydroxypimeloyl-[acp] methyl ester <=> Enoylpimeloyl-[acp] methyl ester + H2O (R10121, EC 4.2.1.59). Catalysed by 3-hydroxyacyl-[acyl-carrier-protein] dehydratase: fabZ.
9. Enoylpimeloyl-[acp] methyl ester => Pimeloyl-[acyl-carrier protein] methyl ester. Reaction R10122.
10. Pimeloyl-[acyl-carrier protein] methyl ester => Pimeloyl-[acyl-carrier protein]. Pimeloyl-[acyl-carrier protein] methyl ester + H2O <=> Pimeloyl-[acyl-carrier protein] + Methanol (R09725, EC 3.1.1.85). Catalysed by pimeloyl-[acyl-carrier protein] methyl ester esterase: bioH (QS795_000920).

[Further reactions]
* 8-Amino-7-(carboxyamino)nonanoate => Dethiobiotin. 8-Amino-7-(carboxyamino)nonanoate + ATP <=> Dethiobiotin + ADP + Orthophosphate (R12934, EC 6.3.3.3). Catalysed by dethiobiotin synthetase: bioD.
* Biotin => Biotinyl-5'-AMP. ATP + Biotin <=> Diphosphate + Biotinyl-5'-AMP (R01074, EC 6.3.4.15). Catalysed by BirA family transcriptional regulator, biotin operon repressor / biotin---[acetyl-CoA-carboxylase] ligase: birA (QS795_016735).
* Biotinyl-5'-AMP => Holo-[carboxylase]. Biotinyl-5'-AMP + Apo-[carboxylase] <=> AMP + Holo-[carboxylase] (R05145, EC 6.3.4.15). Catalysed by BirA family transcriptional regulator, biotin operon repressor / biotin---[acetyl-CoA-carboxylase] ligase: birA.

[Modules complete in this genome]
* Biotin biosynthesis, pimeloyl-ACP/CoA => biotin (M00123)
